A KEGG organism pathway
Organism: Brevibacterium casei (Prokaryotes > Bacteria > Actinomycetota > Brevibacterium)
Genes are placed on KEGG's reference pathway by orthology. The organism may not use every step.
Only part of this genome's gene assignments is listed here.

Reactions:
- L-Glutamate => L-Glutamyl 5-phosphate. ATP + L-Glutamate <=> ADP + L-Glutamyl 5-phosphate (R00239, EC 2.7.2.11). Catalysed by glutamate 5-kinase: I6G59_11660.

The pathway described above: Carbapenem biosynthesis - Brevibacterium casei
KEGG pathway bcau00332
Class: Metabolism > Biosynthesis of other secondary metabolites
